Succinyl-CoA degradation in Teratosphaeria nubilosa

Class: Ketone metabolism. Proteins placed by automatic annotation (unreviewed entries).

Sub-pathway: acetoacetyl-CoA from succinyl-CoA
Step 1 of 1: 3-oxoacid CoA-transferase (EC 2.8.3.5). Genes: EJ03DRAFT_335356 (A0A6G1LCJ9)
  a 3-oxo acid + succinyl-CoA = a 3-oxoacyl-CoA + succinate [RHEA:24564]
